Klebsiella ornithinolytica GY22PK011

Carbohydrate-active enzymes of this genome, by CAZy family (locus or protein name [GenBank protein]).
Taxonomy ID: 54291
Lineage: cellular organisms; Bacteria; Pseudomonadati; Pseudomonadota; Gammaproteobacteria; Enterobacterales; Enterobacteriaceae; Klebsiella
Glycoside Hydrolases (GH) in 69 proteins; GlycosylTransferases (GT) in 47 proteins; Polysaccharide Lyases (PL) in 3 proteins; Carbohydrate Esterases (CE) in 5 proteins; Carbohydrate-Binding Modules (CBM) in 11 proteins

GH1
  PGC31_17010 [XWT14361.1]
  PGC31_06645 (AscB) [XWT17285.1]
  PGC31_05420 [XWT17060.1]
  PGC31_04260 [XWT16855.1]
  PGC31_03035 [XWT16635.1]
  PGC31_10440 [XWT17975.1]
  PGC31_18640 [XWT14656.1]
GH2
  PGC31_11405 [XWT18153.1]
  PGC31_02055 (EbgA) [XWT16456.1]
GH3
  PGC31_15110 (NagZ) [XWT14014.1]
  PGC31_14195 [XWT13843.1]
  PGC31_06685 (BglX) [XWT17292.1]
GH4
  PGC31_25890 [XWT15954.1]
  PGC31_14365 [XWT13876.1]
  PGC31_23530 [XWT15541.1]
  PGC31_22895 [XWT15423.1]
  PGC31_25530 [XWT15895.1]
GH5
  PGC31_11800 [XWT18226.1]
GH8
  PGC31_00085 (BcsZ) [XWT16084.1]
  PGC31_00035 [XWT16074.1]
GH13
  PGC31_26340 [XWT16036.1]
  PGC31_22885 (TreC) [XWT15421.1]
  PGC31_07980 (AmyA) [XWT17527.1]
GH18
  PGC31_14535 [XWT13910.1]
GH20
  PGC31_22865 [XWT15417.1]
GH23
  PGC31_08640 (EmtA) [XWT17647.1]
  PGC31_02685 (MltC) [XWT18517.1]
  PGC31_05115 (MltF) [XWT18550.1]
  PGC31_23815 [XWT15596.1]
  PGC31_21735 (SltY) [XWT15221.1]
GH23+CBM50+CBM50
  PGC31_20585 (MltD) [XWT15011.1]
GH24
  PGC31_19105 [XWT18689.1]
  PGC31_16180 [XWT14206.1]
  PGC31_11170 [XWT18109.1]
GH31
  PGC31_16980 [XWT14355.1]
GH32
  PGC31_18625 [XWT14654.1]
  PGC31_03440 [XWT16706.1]
GH36
  PGC31_24985 [XWT15795.1]
  PGC31_01805 [XWT16411.1]
GH37
  PGC31_08685 [XWT17656.1]
  PGC31_00145 [XWT16096.1]
GH39
  PGC31_07110 [XWT17370.1]
GH42
  PGC31_23060 [XWT15455.1]
  PGC31_19585 [XWT14825.1]
GH43
  PGC31_21135 [XWT15108.1]
GH43+CBM91
  PGC31_22685 [XWT15383.1]
  PGC31_22550 [XWT15365.1]
GH53
  PGC31_19590 [XWT14826.1]
GH63
  PGC31_02030 (YgjK) [XWT16451.1]
GH77
  PGC31_00645 (MalQ) [XWT16192.1]
GH78
  PGC31_12670 [XWT18385.1]
GH88
  PGC31_02550 [XWT16546.1]
GH102
  PGC31_03660 (MltA) [XWT16743.1]
GH103
  PGC31_04340 (MltB) [XWT16871.1]
GH105
  PGC31_08145 [XWT17555.1]
GH108
  PGC31_07780 [XWT17490.1]
GH127
  PGC31_26250 [XWT16020.1]
GH154
  PGC31_02540 [XWT16544.1]
GH186
  PGC31_13095 [XWT18461.1]
  PGC31_15320 (MdoG) [XWT14053.1]
GHnc
  PGC31_14000 [XWT13805.1]
  PGC31_26345 [XWT16037.1]
  PGC31_11635 [XWT18197.1]
GT2
  PGC31_26070 [XWT15986.1]
  PGC31_07175 [XWT17381.1]
  PGC31_00360 [XWT16137.1]
  PGC31_26135 [XWT15999.1]
  PGC31_00285 (ArnC) [XWT16122.1]
  PGC31_00075 (BcsA) [XWT16082.1]
  PGC31_26060 [XWT15984.1]
  PGC31_20370 [XWT14974.1]
  PGC31_15315 (MdoH) [XWT14052.1]
  PGC31_07165 [XWT17379.1]
  PGC31_00015 (BcsA) [XWT16071.1]
GT4
  PGC31_07105 [XWT17369.1]
  PGC31_07080 [XWT17364.1]
  PGC31_26075 [XWT15987.1]
  PGC31_07170 [XWT17380.1]
  PGC31_26080 [XWT15988.1]
  PGC31_07085 [XWT17365.1]
GT4+GT2
  PGC31_26830 [XWT18903.1]
GT5
  PGC31_00605 (GlgA) [XWT16184.1]
GT9
  PGC31_26095 [XWT15991.1]
  PGC31_26085 (RfaQ) [XWT15989.1]
  PGC31_14600 [XWT18645.1]
  PGC31_26115 (RfaF) [XWT15995.1]
  PGC31_26110 (RfaC) [XWT15994.1]
GT19
  PGC31_20735 (LpxB) [XWT15034.1]
GT20
  PGC31_08130 (OtsA) [XWT17552.1]
GT26
  PGC31_24550 (RffM) [XWT15720.1]
GT28
  PGC31_21235 (MurG) [XWT15128.1]
GT30
  PGC31_26065 (WaaA) [XWT15985.1]
GT35
  PGC31_00610 (GlgP) [XWT16185.1]
  PGC31_00640 (MalP) [XWT16191.1]
GT51
  PGC31_20890 (MrcB) [XWT15063.1]
  PGC31_05295 (PbpC) [XWT17035.1]
  PGC31_12100 (fragment) [XWT18280.1]
  PGC31_00740 (MrcA) [XWT16211.1]
  PGC31_01485 (MtgA) [XWT16351.1]
GT56
  PGC31_24560 [XWT15722.1]
GT73
  PGC31_26105 [XWT15993.1]
GT83
  PGC31_00300 (ArnT) [XWT16125.1]
GT84+GH189+GH94
  PGC31_13175 [XWT18475.1]
GT111+GT8
  PGC31_07155 [XWT17377.1]
GT119
  PGC31_21240 (FtsW) [XWT15129.1]
  PGC31_17850 (MrdB) [XWT14509.1]
GT120
  PGC31_24555 (WzyE) [XWT15721.1]
GT121
  PGC31_26100 [XWT15992.1]
PL9
  PGC31_25340 [XWT15858.1]
PL22
  PGC31_03450 [XWT16708.1]
  PGC31_03415 [XWT16701.1]
CE4
  PGC31_15675 (PuuE) [XWT14116.1]
CE8
  PGC31_17290 [XWT14417.1]
CE9
  PGC31_17700 (NagA) [XWT14487.1]
  PGC31_01820 (NagA) [XWT16414.1]
CE11
  PGC31_21205 (LpxC) [XWT15122.1]
CBM34+GH13
  PGC31_20020 (MalZ) [XWT14909.1]
CBM41+CBM48+GH13
  PGC31_20905 (PulA) [XWT15066.1]
CBM48+GH13
  PGC31_00595 (GlgX) [XWT16182.1]
  PGC31_00590 (GlgB) [XWT16181.1]
CBM50
  PGC31_04080 (NlpD) [XWT16821.1]
  PGC31_03105 (ActS) [XWT16648.1]
  PGC31_08235 (MepM) [XWT17573.1]